FAD biosynthesis in Maribacter stanieri

Class: Cofactor biosynthesis. Proteins placed by automatic annotation (unreviewed entries).

Sub-pathway: FAD from FMN
Step 1 of 1: FAD synthase (EC 2.7.7.2); riboflavin kinase (EC 2.7.1.26). Genes: SAMN04488010_1135 (A0A1I6I5B2)
  FMN + ATP + H(+) = FAD + diphosphate [RHEA:17237]
  riboflavin + ATP = FMN + ADP + H(+) [RHEA:14357]
